# Motor proteins - Castor canadensis (American beaver)
KEGG pathway ccan04814
Organism: Castor canadensis (American beaver) (Eukaryotes > Animals > Mammals > Rodents)
The steps and any description are KEGG's general ones. This genome's genes are matched to them by orthology.
Class: Cellular Processes > Cell motility

Genes
Dctn1 (109692432): dynactin subunit 1 isoform X1 [K04648]
Actb (109700700): actin, cytoplasmic 1 isoform X1 [K05692]
109677924: myosin light chain 6B-like isoform X1 [K05738]
Myl1 (109677943): myosin light chain 1/3, skeletal muscle isoform [K05738]
Tnnc1 (109692463): troponin C, slow skeletal and cardiac muscles [K05865]
Tubal3 (109675180): tubulin alpha chain-like 3 [K07374]
109684369: tubulin alpha [K07374]
109690215: tubulin alpha [K07374]
Tuba1a (109690217): tubulin alpha-1A chain [K07374]
109690218: tubulin alpha [K07374]
Tuba4a (109691074): tubulin alpha-4A chain [K07374]
Tuba8 (109700648): tubulin alpha [K07374]
Tubb4b (109687385): tubulin beta-4B chain [K07375]
Tubb3 (109692761): tubulin beta-3 chain [K07375]
Tubb1 (109692781): tubulin beta-1 chain [K07375]
Tubb (109693530): tubulin beta chain [K07375]
Tubb4a (109694299): tubulin beta-4A chain [K07375]
Tubb6 (109696098): tubulin beta-6 chain [K07375]
109697895: tubulin beta [K07375]
Tubb2b (109698912): tubulin beta-2B chain [K07375]
109698939: tubulin beta [K07375]
109702887: tubulin beta [K07375]
Myo3b (109674759): myosin-IIIb [K08834; EC 2.7.11.1]
109703268: myosin-IIIa-like [K08834; EC 2.7.11.1]
Tpm3 (109688045): tropomyosin alpha-3 chain isoform X1 [K09290]
Myl2 (109685543): myosin regulatory light chain 2 [K10351]
Myh14 (109683924): myosin-14 [K10352]
Myh11 (109686878): LOW QUALITY PROTEIN: myosin-11 [K10352]
Myh9 (109689563): myosin heavy chain 9/10/11/14 [K10352]
Myh10 (109693907): myosin-10 isoform X1 [K10352]
Acta1 (109689807): actin, alpha skeletal muscle [K10354]
Myo1d (109674809): unconventional myosin-Id [K10356]
Myo1c (109682598): unconventional myosin-Ic isoform X1 [K10356]
Myo1b (109682740): unconventional myosin-Ib isoform X1 [K10356]
Myo1f (109684132): unconventional myosin-If [K10356]
Myo1a (109686069): unconventional myosin-Ia [K10356]
Myo1g (109686590): unconventional myosin-Ig isoform X1 [K10356]
Myo1h (109690555): unconventional myosin-Ih isoform X1 [K10356]
Myo1e (109693836): LOW QUALITY PROTEIN: unconventional myosin-Ie [K10356]
Myo5a (109695551): unconventional myosin-Va isoform X1 [K10357]
Myo5c (109695552): LOW QUALITY PROTEIN: unconventional myosin-Vc [K10357]
Myo5b (109698176): unconventional myosin-Vb [K10357]
Myo6 (109686460): unconventional myosin-VI isoform X1 [K10358]
Myo7a (109674573): unconventional myosin-VIIa [K10359]
Myo9b (109692539): unconventional myosin-IXb isoform X1 [K10360]
Myo9a (109697997): unconventional myosin-IXa isoform X1 [K10360]
Myo15b (109681495): myosin XV [K10361]
Myo15a (109683611): myosin XV [K10361]
Myo18a (109683766): unconventional myosin-XVIIIa isoform X1 [K10362]
Capza1 (109681714): F-actin-capping protein subunit alpha-1 [K10364]
Capza2 (109684417): F-actin-capping protein subunit alpha-2-like [K10364]
Capza2 (109684419): F-actin-capping protein subunit alpha-2 [K10364]
Capza3 (109701045): LOW QUALITY PROTEIN: F-actin-capping protein subunit alpha-3 [K10364]
Capzb (109687478): F-actin-capping protein subunit beta isoform X1 [K10365]
109682715: troponin I, slow skeletal muscle [K10371]
Tnni1 (109682716): troponin I, slow skeletal muscle-like [K10371]
Tnnt1 (109696268): troponin T, slow skeletal muscle isoform X1 [K10372]
Tpm1 (109695719): tropomyosin alpha-1 chain isoform X1 [K10373]
Tpm2 (109693368): tropomyosin beta chain [K10374]
Tpm4 (109689061): LOW QUALITY PROTEIN: tropomyosin alpha-4 chain [K10375]
109692301: tropomyosin alpha-4 chain-like [K10375]
Tubg1 (109687333): tubulin gamma [K10389]
109687334: tubulin gamma [K10389]
Tubd1 (109685118): tubulin delta [K10390]
109678783: tubulin epsilon [K10391]
Tube1 (109695354): tubulin epsilon [K10391]
Kif1c (109684738): kinesin family member 1 [K10392]
Kif1a (109698709): kinesin family member 1 [K10392]
Kif1b (109700767): kinesin family member 1 [K10392]
Kif2b (109679199): kinesin family member 2/24 [K10393]
Kif24 (109686498): kinesin family member 2/24 [K10393]
Kif2c (109698968): kinesin family member 2/24 [K10393]
Kif2a (109700888): kinesin family member 2/24 [K10393]
Kif3a (109694180): kinesin-like protein KIF3A isoform X1 [K10394]
109702555: kinesin family member 4 [K10395]
Kif5c (109674509): kinesin heavy chain [K10396; EC 5.6.1.3]
Kif5b (109682195): kinesin-1 heavy chain [K10396; EC 5.6.1.3]
Kif5a (109686156): kinesin heavy chain isoform X1 [K10396; EC 5.6.1.3]
Kif11 (109681799): kinesin family member 11 [K10398]
Kif12 (109684103): kinesin family member 12 [K10399]
Kif15 (109686489): kinesin family member 15 [K10400]
Kif18a (109680857): kinesin family member 18A [K10401]
Kif20b (109678202): kinesin-like protein KIF20B [K10402]
Kif20a (109700184): LOW QUALITY PROTEIN: kinesin-like protein KIF20A [K10402]
Kif22 (109682368): kinesin family member 22 [K10403]
Kif26b (109675610): kinesin family member 26 [K10404]
Kif26a (109701658): kinesin family member 26 [K10404]
Kifc1 (109686665): kinesin-like protein KIFC1 [K10405; EC 5.6.1.4]
Kifc3 (109686982): kinesin family member C2/C3 [K10406]
Kifc2 (109691169): kinesin family member C2/C3 [K10406]
Klc4 (109682145): kinesin light chain 4 [K10407]
Klc2 (109687128): kinesin light chain 2 [K10407]
Klc3 (109692393): kinesin light chain 3 [K10407]
Klc1 (109697510): LOW QUALITY PROTEIN: kinesin light chain 1 [K10407]
109674623: dynein axonemal heavy chain [K10408]
Dnah5 (109675150): dynein axonemal heavy chain [K10408]
Dnah8 (109678840): dynein axonemal heavy chain [K10408]
Dnah17 (109682687): dynein axonemal heavy chain [K10408]
109683156: dynein axonemal heavy chain [K10408]
Dnah10 (109684876): LOW QUALITY PROTEIN: dynein heavy chain 10, axonemal [K10408]
Dnah1 (109692467): LOW QUALITY PROTEIN: dynein heavy chain 1, axonemal [K10408]
Dnah9 (109693002): dynein heavy chain 9, axonemal [K10408]
Dnah14 (109695258): LOW QUALITY PROTEIN: dynein heavy chain 14, axonemal [K10408]
Dnah3 (109698832): LOW QUALITY PROTEIN: dynein heavy chain 3, axonemal [K10408]
109700971: dynein axonemal heavy chain [K10408]
Dnah11 (109701339): dynein axonemal heavy chain [K10408]
Dnah7 (109702157): dynein heavy chain 7, axonemal [K10408]
Dnah6 (109702384): dynein axonemal heavy chain [K10408]
Dnai1 (109681896): dynein intermediate chain 1, axonemal [K10409]
Dnali1 (109695897): LOW QUALITY PROTEIN: axonemal dynein light intermediate polypeptide 1 [K10410]
Dnal1 (109688390): dynein light chain 1, axonemal [K10411]
Dnal4 (109692637): dynein light chain 4, axonemal [K10412]
Dync1h1 (109696018): LOW QUALITY PROTEIN: cytoplasmic dynein 1 heavy chain 1 [K10413]
Dync1i2 (109687750): cytoplasmic dynein 1 intermediate chain 2 isoform X1 [K10415]
Dync1i1 (109702413): cytoplasmic dynein 1 intermediate chain 1 [K10415]
Dync1li1 (109685500): cytoplasmic dynein 1 light intermediate chain 1 isoform X1 [K10416]
Dync1li2 (109693315): cytoplasmic dynein 1 light intermediate chain 2 isoform X1 [K10416]
Dynll1 (109696167): dynein light chain 1, cytoplasmic [K10418]
Dynll2 (109697143): dynein light chain 2, cytoplasmic [K10418]
Dynlrb1 (109685899): dynein light chain roadblock-type 1 isoform X1 [K10419]
Dynlrb2 (109696650): dynein light chain roadblock-type 2 [K10419]
Dynlt1 (109688383): dynein light chain Tctex-type 1 isoform X1 [K10420]
Dynlt3 (109695104): dynein light chain Tctex-type 3 [K10420]
Dctn2 (109686351): dynactin subunit 2 isoform X1 [K10424]
Dctn3 (109694671): dynactin subunit 3 [K10425]
Dctn4 (109696920): dynactin subunit 4 [K10426]
Dctn5 (109699638): dynactin subunit 5 [K10427]
Dctn6 (109694770): dynactin subunit 6 isoform X1 [K10428]
Dnai2 (109697031): dynein intermediate chain 2, axonemal [K11143]
Tnnc2 (109689265): troponin C, skeletal muscle [K12042]
Tnni2 (109689772): troponin I, fast skeletal muscle [K12043]
Tnni3 (109696273): troponin I, cardiac muscle [K12044]
Tnnt2 (109702738): troponin T, cardiac muscle [K12045]
Tnnt3 (109689775): troponin T, fast skeletal muscle isoform X1 [K12046]
Acta2 (109691143): actin, aortic smooth muscle [K12313]
Actc1 (109677781): LOW QUALITY PROTEIN: actin, alpha cardiac muscle 1 [K12314]
Actg2 (109688140): actin, gamma-enteric smooth muscle [K12315]
Myo10 (109696534): myosin X [K12559]
Myl3 (109701071): myosin light chain 3 isoform X1 [K12749]
Myl4 (109696586): LOW QUALITY PROTEIN: myosin light chain 4 [K12750]
Myl6b (109686102): myosin light chain 6B [K12751]
Myl6 (109686103): myosin light polypeptide 6 isoform X1 [K12751]
Myl5 (109693856): myosin light chain 5 [K12753]
Myl7 (109685902): myosin regulatory light chain 2, atrial isoform isoform X1 [K12754]
Myl9 (109700175): myosin regulatory light chain 9 [K12755]
Myl10 (109681576): myosin regulatory light chain 10 [K12756]
109674943: myosin regulatory light chain 12 [K12757]
109676493: myosin regulatory light chain 12 [K12757]
109679330: myosin regulatory light chain 12 [K12757]
109686409: myosin regulatory light chain 12 [K12757]
109686410: myosin regulatory light chain 12 [K12757]
109690402: myosin regulatory light chain 12 [K12757]
Myl11 (109683076): myosin regulatory light chain 2, skeletal muscle isoform [K12758]
Stard9 (109690737): StAR-related lipid transfer protein 9 [K16491]
109700057: StAR-related lipid transfer protein 9 [K16491]
Hook3 (109699828): protein Hook homolog 3 [K16536]
Actr1a (109691297): alpha-centractin [K16575]
Actr1b (109700697): beta-centractin [K16575]
Actr10 (109700131): actin-related protein 10 [K16576]
Bicdl2 (109691719): BICD family-like cargo adapter [K16756]
Bicdl1 (109696156): BICD family-like cargo adapter [K16756]
Kif23 (109698170): kinesin-like protein KIF23 [K17387]
Myo16 (109681022): myosin XVI [K17481]
Myh6 (109697767): myosin-6 [K17751]
Myh7 (109697768): myosin-7 [K17751]
Kif13b (109682612): kinesin family member 13 [K17914]
Kif13a (109682649): kinesin family member 13 [K17914]
Kif14 (109702734): kinesin family member 14 [K17915]
Kif7 (109687545): LOW QUALITY PROTEIN: kinesin-like protein KIF7 [K18806]
Kif3b (109691757): kinesin family member 3B [K20196]
Kif3c (109685888): kinesin family member 3C [K20197]
Kif17 (109689695): kinesin family member 17 [K20198]
Myo7b (109689485): unconventional myosin-VIIb [K21868]
Kif21b (109692173): kinesin-like protein KIF21B isoform X1 [K24185]
Kif21a (109700449): LOW QUALITY PROTEIN: kinesin-like protein KIF21A [K24185]
Myh15 (109674130): myosin-15 [K24220]
Myh13 (109688884): myosin-13 [K24220]
Myh8 (109688886): myosin-8 [K24220]
109688887: LOW QUALITY PROTEIN: myosin-1-like [K24220]
109688888: LOW QUALITY PROTEIN: myosin-2-like [K24220]
Myh4 (109688889): myosin-4 [K24220]
Myh7b (109695331): myosin-7B isoform X1 [K24220]
Dnai3 (109695044): dynein axonemal intermediate chain 3 [K24722]
Dnai4 (109691060): dynein axonemal intermediate chain 4 [K24723]
Kifap3 (109691208): kinesin-associated protein 3 [K25388]
Dynlt2 (109692863): dynein light chain Tctex-type 2 [K25419]
Dynlt4 (109698894): dynein light chain Tctex-type 4 [K25420]
Dynlt5 (109691061): dynein light chain Tctex-type 5 [K25421]
Myo19 (109691231): unconventional myosin-XIX [K25838]
Kif18b (109691432): kinesin family member 18B [K26156]
109675301: kinesin family member 19 [K26157]
Kif19 (109700372): kinesin family member 19 [K26157]
